L-tryptophan biosynthesis in Pseudidiomarina halophila

Class: Amino-acid biosynthesis. Proteins placed by automatic annotation (unreviewed entries).

Sub-pathway: L-tryptophan from chorismate
Step 1 of 5: anthranilate synthase (EC 4.1.3.27). Genes: CWI69_02330 (A0A432Y009)
  chorismate + L-glutamine = anthranilate + pyruvate + L-glutamate + H(+) [RHEA:21732]
Step 2 of 5: anthranilate phosphoribosyltransferase (EC 2.4.2.18). Genes: trpD (CWI69_02320, A0A432XZZ8)
  N-(5-phospho-beta-D-ribosyl)anthranilate + diphosphate = 5-phospho-alpha-D-ribose 1-diphosphate + anthranilate [RHEA:11768]
Step 4 of 5: indole-3-glycerol-phosphate synthase (EC 4.1.1.48); phosphoribosylanthranilate isomerase (EC 5.3.1.24). Genes: trpF (CWI69_02315, A0A432XZZ4)
  1-(2-carboxyphenylamino)-1-deoxy-D-ribulose 5-phosphate + H(+) = (1S,2R)-1-C-(indol-3-yl)glycerol 3-phosphate + CO2 + H2O [RHEA:23476]
  N-(5-phospho-beta-D-ribosyl)anthranilate = 1-(2-carboxyphenylamino)-1-deoxy-D-ribulose 5-phosphate [RHEA:21540]
Step 5 of 5: tryptophan synthase (EC 4.2.1.20). Genes: trpB (CWI69_02310, A0A432XZZ5), trpA (CWI69_02305, A0A432XZZ7)
  (1S,2R)-1-C-(indol-3-yl)glycerol 3-phosphate + L-serine = D-glyceraldehyde 3-phosphate + L-tryptophan + H2O [RHEA:10532]
